CDP-diacylglycerol biosynthesis in Paraburkholderia dioscoreae

Class: Phospholipid metabolism. Proteins placed by automatic annotation (unreviewed entries).

Sub-pathway: CDP-diacylglycerol from sn-glycerol 3-phosphate
Step 3 of 3: phosphatidate cytidylyltransferase (EC 2.7.7.41). Genes: cdsA (PDMSB3_2588, A0A5Q4ZGY7)
  a 1,2-diacyl-sn-glycero-3-phosphate + CTP + H(+) = a CDP-1,2-diacyl-sn-glycerol + diphosphate [RHEA:16229]
